Human immunodeficiency virus 1 infection - Delphinapterus leucas (beluga whale)
KEGG pathway dle05170
Organism: Delphinapterus leucas (beluga whale) (Eukaryotes > Animals > Mammals > Artiodactyla)
Genes are placed on KEGG's reference pathway by orthology. The organism may not use every step.
Class: Human Diseases > Infectious disease: viral

Human immunodeficiency virus type 1 (HIV-1) , the causative agent of AIDS (acquired immunodeficiency syndrome), is a lentivirus belonging to the Retroviridae family. The primary cell surface receptor for HIV-1, the CD4 protein, and the co-receptor for HIV-1, either CCR5 or CXCR4, are found on macrophages and T lymphocytes. At the earliest step, sequential binding of virus envelope (Env) glycoprotein gp120 to CD4 and the co-receptor CCR5 or CXCR4 facilitates HIV-1 entry and has the potential to trigger critical signaling that may favor viral replication. At advanced stages of the disease, HIV-1 infection results in dramatic induction of T-cell (CD4+ T and CD8+ T cell) apoptosis both in infected and uninfected bystander T cells, a hallmark of HIV-1 pathogenesis. On the contrary, macrophages are resistant to the cytopathic effect of HIV-1 and produce virus for longer periods of time.

## Interactions and regulation (reference wiring, genes placed by orthology)
  BTRC group (BTRC, FBXW11, SKP1, CUL1, RBX1) inhibits CD4 by ubiquitination.
  CXCR4 activates GNAI1 group (GNAI1, GNAI2, GNAI3, GNAO1), GNAQ/GNA11 and GNB1 group (GNB1, GNB2, GNB3, GNB4, GNB5, GNG2, GNG3, GNG4, GNG5, GNG7, GNG8, GNG10, GNG11, GNG14, GNG12, GNG13, GNGT1, GNGT2, 111176690 [GNB3]).
  CXCR4 indirectly activates TNF.
  GNAI1 group activates PIK3CA group (PIK3CA, PIK3CB, PIK3CD, PIK3R2, PIK3R3, PIK3R1).
  PIK3CA group activates PTK2 and HRAS/KRAS/NRAS.
  PIK3CA group activates Phosphatidylinositol-3,4,5-trisphosphate.
  Phosphatidylinositol-3,4,5-trisphosphate activates AKT1/AKT3/AKT2.
  AKT1/AKT3/AKT2 inhibits BAD by phosphorylation.
  AKT1/AKT3/AKT2 indirectly activates MTOR and NFKB1/RELA.
  MTOR activates RPS6KB1/RPS6KB2 by phosphorylation.
  NFKB1/RELA indirectly activates FOS/JUN.
  PTK2 activates PTK2B.
  PTK2B binds PXN and CRKL/CRK.
  HRAS/KRAS/NRAS activates RAF1.
  RAF1 activates MAP2K1/MAP2K2 by phosphorylation.
  MAP2K1/MAP2K2 activates MAPK1/MAPK3 by phosphorylation.
  GNAQ/GNA11 activates PLCG1/PLCG2.
  PLCG1/PLCG2 activates D-myo-Inositol 1,4,5-trisphosphate and Diacylglycerol.
  Diacylglycerol indirectly activates PRKCA/PRKCB/PRKCG.
  D-myo-Inositol 1,4,5-trisphosphate activates ITPR1/ITPR2/ITPR3.
  TNF activates TNFRSF1B.
  TNFRSF1B indirectly inhibits BCL2L1.
  GNB1 group activates RAC1/RAC2/RAC3.
  RAC1/RAC2/RAC3 activates PAK1 group (PAK1, PAK2, PAK3, PAK4, PAK5, PAK6).
  PAK1 group activates LIMK1/LIMK2.
  LIMK1/LIMK2 activates CFL2/CFL1.
  111174480 [CCR5] activates GNAI1 group, GNAQ/GNA11 and GNB1 group.
  111174480 [CCR5] indirectly activates TNF.
  Calcium cation activates CALM2 group (CALM2, CALM1, CALML4, CALM3, CALML6, 111170127 [CALM]) and PRKCA/PRKCB/PRKCG.
  CALM2 group binds PPP3CC group (PPP3CC, PPP3CA, PPP3CB, PPP3R1, PPP3R2).
  PPP3CC group activates NFATC1 group (NFATC1, NFATC2, NFATC3, NFATC4) by dephosphorylation.
  TLR2 activates MYD88.
  MYD88 activates the complex of IRAK1 + IRAK4.
  The complex of IRAK1 + IRAK4 activates TRAF6.
  TRAF6 activates the complex of MAP3K7 + TAB1 + TAB2.
  The complex of MAP3K7 + TAB1 + TAB2 activates CHUK/IKBKB/IKBKG.
  The complex of MAP3K7 + TAB1 + TAB2 indirectly activates MAPK1/MAPK3, MAPK14 group (MAPK14, MAPK13, MAPK12, MAPK11) and MAPK10/MAPK9/MAPK8.
  MAPK14 group activates FOS/JUN.
  FOS/JUN induces expression of TNF.
  TLR4 activates MYD88.
  NFKB1/RELA induces expression of 111163101 [IFNA] group (111163101 [IFNA], 111163130 [IFNA], 111171121 [IFNA], 111171122 [IFNA]), IFNB1 and TNF.
  CGAS activates Cyclic GMP-AMP.
  Cyclic GMP-AMP activates STING1.
  STING1 activates TBK1.
  TBK1 activates IRF3 by phosphorylation.
  IRF3 induces expression of 111163101 [IFNA] group, IFNB1, 111186177 [APOBEC3]/111186179 [APOBEC3], SAMHD1 and BST2.
  TNF activates TNFRSF1A.
  TNFRSF1A activates the complex of RIPK1 + TRADD + TRAF5 and the complex of FADD + TRADD.
  The complex of FADD + TRADD activates CASP8.
  CASP8 activates CASP3 and BID.
  BID activates BAX and BAK1.
  BAK1 activates CYCS group (CYCS, 111172911 [CYC], 111174031 [CYC], 111174197 [CYC], 111174575 [CYC], 111175930 [CYC]).
  CYCS group activates CASP9.
  CASP9 activates CASP3.
  BAX activates CYCS group.
  The complex of RIPK1 + TRADD + TRAF5 + TRAF2 activates CHUK/IKBKB/IKBKG, MAP2K3/MAP2K6 and MAP2K7.
  MAP2K7 activates MAPK10/MAPK9/MAPK8 by phosphorylation.
  MAPK10/MAPK9/MAPK8 activates FOS/JUN.
  MAP2K3/MAP2K6 activates MAPK14 group by phosphorylation.
  FASLG activates FAS.
  FAS activates the complex of FADD + TRADD.
  BAD inhibits BCL2.
  BCL2 inhibits BAX and BAK1.
  The complex of CUL4B/CUL4A/111175787 [CUL4] + DDB1 + DCAF1 indirectly activates ATM/ATR.
  ATM/ATR activates CHEK1 by phosphorylation.
  CHEK1 activates WEE1/WEE2/111169208 [WEE1] by phosphorylation.
  CHEK1 inhibits CDC25C by phosphorylation.
  CDC25C activates CDK1 by dephosphorylation.
  WEE1/WEE2/111169208 [WEE1] inhibits CDK1 by phosphorylation.
  CD3E group (CD3E, CD3G, CD3D, CD247, 111171298 [TRAV]) indirectly inhibits FASLG.
  The complex of TAP1/TAP2 + TAPBP binds the complex of PDIA3 + CALR/111175474 [CALR].
  The complex of PDIA3 + CALR/111175474 [CALR] binds 111166690 [MHC1]/111170644 [MHC1]/111171394 [MHC1].
  111166690 [MHC1]/111170644 [MHC1]/111171394 [MHC1] binds 111171351 [B2M] group (111171351 [B2M], 111181647 [B2M], 111181648 [B2M], 111184277 [B2M]).
  111166690 [MHC1]/111170644 [MHC1]/111171394 [MHC1] changes state to 111166690 [MHC1]/111170644 [MHC1]/111171394 [MHC1].
  111166690 [MHC1]/111170644 [MHC1]/111171394 [MHC1] binds AP1B1 group (AP1B1, AP1G2, AP1G1, AP1M2, AP1M1, AP1S2, AP1S1, AP1S3).
  The complex of ELOB + CUL5 + ELOC + RNF7 activates 111186177 [APOBEC3]/111186179 [APOBEC3] by ubiquitination.

## Genes
  AP1B1 (111162668): AP-1 complex subunit beta-1 isoform X1 [K12392]
  LIMK2 (111162707): LIM domain kinase 2 isoform X1 [K05744; EC 2.7.11.1]
  CRKL (111162913): crk-like protein [K04438]
  CCNB1 (111163020): G2/mitotic-specific cyclin-B1 [K05868]
  MAPK1 (111163022): mitogen-activated protein kinase 1 isoform X1 [K04371; EC 2.7.11.24]
  111163101: interferon alpha [K05414]
  111163130: interferon alpha [K05414]
  RPS6KB1 (111163760): ribosomal protein S6 kinase beta-1 isoform X1 [K04688; EC 2.7.11.1]
  MAP3K7 (111163761): mitogen-activated protein kinase kinase kinase 7 isoform X1 [K04427; EC 2.7.11.25]
  GNG4 (111163963): guanine nucleotide-binding protein G(I)/G(S)/G(O) subunit gamma-4 [K04541]
  AP1G2 (111164122): AP-1 complex subunit gamma-like 2 isoform X1 [K12391]
  NFATC4 (111164202): LOW QUALITY PROTEIN: nuclear factor of activated T-cells, cytoplasmic 4 [K17334]
  MYD88 (111164350): myeloid differentiation primary response protein MyD88 isoform X1 [K04729]
  GNAI1 (111164599): guanine nucleotide-binding protein G(i) subunit alpha-1 [K04630]
  PTK2 (111165046): focal adhesion kinase 1 isoform X1 [K05725; EC 2.7.10.2]
  WEE1 (111165276): wee1-like protein kinase isoform X1 [K06632; EC 2.7.11.1]
  GNAO1 (111165310): guanine nucleotide-binding protein G(o) subunit alpha isoform X1 [K04534]
  PAK5 (111165611): serine/threonine-protein kinase PAK 5 [K05736; EC 2.7.11.1]
  PAK3 (111165746): serine/threonine-protein kinase PAK 3 isoform X1 [K05733; EC 2.7.11.1]
  MAP2K2 (111165994): dual specificity mitogen-activated protein kinase kinase 2 isoform X1 [K04369; EC 2.7.12.2]
  MAP2K7 (111166011): dual specificity mitogen-activated protein kinase kinase 7 isoform X1 [K04431; EC 2.7.12.2]
  AP1M2 (111166034): AP-1 complex subunit mu-2 isoform X1 [K12393]
  GNA11 (111166066): guanine nucleotide-binding protein subunit alpha-11 [K04635]
  GNGT2 (111166309): guanine nucleotide-binding protein G(I)/G(S)/G(O) subunit gamma-T2 [K04549]
  AP1M1 (111166589): AP-1 complex subunit mu-1 [K12393]
  PIK3R2 (111166652): phosphatidylinositol 3-kinase regulatory subunit beta [K02649]
  CALR (111166685): calreticulin [K08057]
  111166690: H-2 class I histocompatibility antigen, Q10 alpha chain-like isoform X1 [K06751]
  BST2 (111166754): bone marrow stromal antigen 2 [K06731]
  GNG14 (111166783): LOW QUALITY PROTEIN: putative guanine nucleotide-binding protein G(I)/G(S)/G(O) subunit gamma-14 [K04347]
  TAB2 (111166813): TGF-beta-activated kinase 1 and MAP3K7-binding protein 2 isoform X1 [K04404]
  CD3E (111166898): T-cell surface glycoprotein CD3 epsilon chain [K06451]
  CD3D (111166923): T-cell surface glycoprotein CD3 delta chain [K06450]
  CD3G (111166936): T-cell surface glycoprotein CD3 gamma chain [K06452]
  NFATC1 (111167284): nuclear factor of activated T-cells, cytoplasmic 1 isoform X1 [K04446]
  CD247 (111167315): T-cell surface glycoprotein CD3 zeta chain isoform X1 [K06453]
  CHEK1 (111167465): serine/threonine-protein kinase Chk1 isoform X1 [K02216; EC 2.7.11.1]
  CDK1 (111167618): cyclin-dependent kinase 1 [K02087; EC 2.7.11.22, 2.7.11.23]
  MAP2K3 (111167700): dual specificity mitogen-activated protein kinase kinase 3 [K04432; EC 2.7.12.2]
  ATM (111168050): serine-protein kinase ATM isoform X1 [K04728; EC 2.7.11.1]
  CUL5 (111168073): cullin-5 isoform X1 [K10612]
  MAPK10 (111168108): mitogen-activated protein kinase 10 isoform X1 [K04440; EC 2.7.11.24]
  CUL4B (111168233): cullin-4B isoform X1 [K10609]
  AP1S2 (111168891): AP-1 complex subunit sigma-2 isoform X1 [K12394]
  RAF1 (111168973): RAF proto-oncogene serine/threonine-protein kinase isoform X1 [K04366; EC 2.7.11.1]
  PPP3CC (111169035): serine/threonine-protein phosphatase 2B catalytic subunit gamma isoform isoform X1 [K04348; EC 3.1.3.16]
  111169208: wee1-like protein kinase [K06632; EC 2.7.11.1]
  MAPK9 (111169265): mitogen-activated protein kinase 9 isoform X1 [K04440; EC 2.7.11.24]
  CCNB3 (111169503): LOW QUALITY PROTEIN: G2/mitotic-specific cyclin-B3 [K21771]
  MAPK8 (111169895): mitogen-activated protein kinase 8 isoform X1 [K04440; EC 2.7.11.24]
  111170127: calmodulin-like [K02183]
  FASLG (111170265): tumor necrosis factor ligand superfamily member 6 [K04389]
  HRAS (111170340): GTPase HRas isoform X1 [K02833]
  IRAK1 (111170605): interleukin-1 receptor-associated kinase 1 [K04730; EC 2.7.11.1]
  111170644: BOLA class I histocompatibility antigen, alpha chain BL3-7-like isoform X1 [K06751]
  TNF (111170657): tumor necrosis factor [K03156]
  GNG7 (111170918): guanine nucleotide-binding protein G(I)/G(S)/G(O) subunit gamma-7 [K04543]
  IKBKG (111170969): NF-kappa-B essential modulator isoform X1 [K07210]
  111171121: interferon alpha [K05414]
  111171122: interferon alpha [K05414]
  111171298: T cell receptor alpha chain V region [K10784]
  111171351: beta-2-microglobulin-like [K08055]
  111171394: BOLA class I histocompatibility antigen, alpha chain BL3-7-like [K06751]
  CASP8 (111171726): caspase-8 [K04398; EC 3.4.22.61]
  AP1S3 (111171873): AP-1 complex subunit sigma-3 [K12395]
  PAK2 (111172258): serine/threonine-protein kinase PAK 2 isoform X1 [K04410; EC 2.7.11.1]
  BTRC (111172377): F-box/WD repeat-containing protein 1A isoform X1 [K03362]
  CHUK (111172396): inhibitor of nuclear factor kappa-B kinase subunit alpha isoform X1 [K04467; EC 2.7.11.10]
  FAS (111172519): tumor necrosis factor receptor superfamily member 6 isoform X1 [K04390]
  CXCR4 (111172717): C-X-C chemokine receptor type 4 [K04189]
  111172911: cytochrome c [K08738]
  GNG2 (111173161): guanine nucleotide-binding protein G(I)/G(S)/G(O) subunit gamma-2 [K07826]
  NFKBIA (111173225): NF-kappa-B inhibitor alpha [K04734]
  CFL2 (111173235): cofilin-2 [K05765]
  CASP3 (111173401): caspase-3 isoform X1 [K02187; EC 3.4.22.56]
  IKBKB (111173552): inhibitor of nuclear factor kappa-B kinase subunit beta isoform X1 [K07209; EC 2.7.11.10]
  TBK1 (111173795): serine/threonine-protein kinase TBK1 [K05410; EC 2.7.11.10]
  GNB4 (111173828): guanine nucleotide-binding protein subunit beta-4 isoform X1 [K04538]
  PIK3CA (111173839): phosphatidylinositol 4,5-bisphosphate 3-kinase catalytic subunit alpha isoform [K00922; EC 2.7.1.153]
  111174031: cytochrome c [K08738]
  IRAK4 (111174096): interleukin-1 receptor-associated kinase 4 isoform X1 [K04733; EC 2.7.11.1]
  ITPR1 (111174169): inositol 1,4,5-trisphosphate receptor type 1 isoform X1 [K04958]
  111174197: cytochrome c [K08738]
  DCAF1 (111174341): DDB1- and CUL4-associated factor 1 isoform X1 [K11789; EC 2.7.11.1]
  GNAI2 (111174368): guanine nucleotide-binding protein G(i) subunit alpha-2 [K04630]
  111174480: C-C chemokine receptor type 5 [K04180]
  IFNB1 (111174560): interferon beta [K05415]
  GNAQ (111174571): guanine nucleotide-binding protein G(q) subunit alpha [K04634]
  111174575: cytochrome c [K08738]
  CALM2 (111174794): calmodulin-2 [K02183]
  111175474: calreticulin [K08057]
  PIK3R3 (111175760): phosphatidylinositol 3-kinase regulatory subunit gamma isoform X1 [K02649]
  111175787: LOW QUALITY PROTEIN: cullin-4B-like [K10609]
  JUN (111175871): transcription factor AP-1 [K04448]
  111175930: cytochrome c [K08738]
  AKT1 (111176008): RAC-alpha serine/threonine-protein kinase isoform X1 [K04456; EC 2.7.11.1]
  CALM1 (111176162): calmodulin-1 [K02183]
  FOS (111176238): proto-oncogene c-Fos [K04379]
  CUL4A (111176363): cullin-4A [K10609]
  BID (111176587): BH3-interacting domain death agonist isoform X1 [K04726]
  TNFRSF1A (111176656): tumor necrosis factor receptor superfamily member 1A [K03158]
  CD4 (111176687): T-cell surface glycoprotein CD4 [K06454]
  111176690: guanine nucleotide-binding protein G(I)/G(S)/G(T) subunit beta-3 isoform X1 [K07825]
  GNB3 (111176694): guanine nucleotide-binding protein G(I)/G(S)/G(T) subunit beta-3 isoform X1 [K07825]
  KRAS (111176851): GTPase KRas [K07827]
  ITPR2 (111176861): inositol 1,4,5-trisphosphate receptor type 2 isoform X1 [K04959]
  TRAF2 (111177009): TNF receptor-associated factor 2 [K03173; EC 2.3.2.27]
  CUL1 (111177194): cullin-1 [K03347]
  TLR4 (111177277): toll-like receptor 4 isoform X1 [K10160]
  GNG10 (111177332): guanine nucleotide-binding protein G(I)/G(S)/G(O) subunit gamma-10 [K04545]
  AKT3 (111177559): RAC-gamma serine/threonine-protein kinase [K04456; EC 2.7.11.1]
  CCNB2 (111177576): G2/mitotic-specific cyclin-B2 isoform X1 [K21770]
  WEE2 (111177584): wee1-like protein kinase 2 [K06632; EC 2.7.11.1]
  GNB5 (111177624): guanine nucleotide-binding protein subunit beta-5 isoform X1 [K04539]
  MAP2K1 (111177745): dual specificity mitogen-activated protein kinase kinase 1 [K04368; EC 2.7.12.2]
  CALML4 (111177758): calmodulin-like protein 4 isoform X1 [K02183]
  GNG5 (111178375): guanine nucleotide-binding protein G(I)/G(S)/G(O) subunit gamma-5 [K04542]
  GNG12 (111178437): guanine nucleotide-binding protein G(I)/G(S)/G(O) subunit gamma-12 [K04347]
  TAP2 (111178659): antigen peptide transporter 2 isoform X1 [K05654; EC 7.4.2.14]
  TAP1 (111178660): antigen peptide transporter 1 isoform X1 [K05653; EC 7.4.2.14]
  TAPBP (111178682): tapasin isoform X1 [K08058]
  BAK1 (111178690): bcl-2 homologous antagonist/killer isoform X1 [K14021]
  ITPR3 (111178692): inositol 1,4,5-trisphosphate receptor type 3 isoform X1 [K04960]
  MAPK14 (111178736): mitogen-activated protein kinase 14 isoform X1 [K04441; EC 2.7.11.24]
  MAPK13 (111178738): mitogen-activated protein kinase 13 isoform X2 [K04441; EC 2.7.11.24]
  PPP3CA (111179107): serine/threonine-protein phosphatase 2B catalytic subunit alpha isoform isoform X1 [K04348; EC 3.1.3.16]
  NFKB1 (111179110): nuclear factor NF-kappa-B p105 subunit isoform X1 [K02580]
  PIK3CB (111179235): phosphatidylinositol 4,5-bisphosphate 3-kinase catalytic subunit beta isoform isoform X1 [K00922; EC 2.7.1.153]
  RNF7 (111179254): RING-box protein 2 isoform X1 [K10611]
  ATR (111179265): serine/threonine-protein kinase ATR isoform X1 [K06640; EC 2.7.11.1]
  PLCG2 (111179463): 1-phosphatidylinositol 4,5-bisphosphate phosphodiesterase gamma-2 [K05859; EC 3.1.4.11]
  AP1G1 (111179555): AP-1 complex subunit gamma-1 isoform X1 [K12391]
  NFATC3 (111179609): nuclear factor of activated T-cells, cytoplasmic 3 isoform X1 [K17333]
  TRADD (111179654): tumor necrosis factor receptor type 1-associated DEATH domain protein [K03171]
  TRAF6 (111179772): TNF receptor-associated factor 6 isoform X1 [K03175; EC 2.3.2.27]
  NRAS (111179996): GTPase NRas [K07828]
  GNAI3 (111180070): guanine nucleotide-binding protein G(i) subunit alpha [K04630]
  BCL2 (111180199): apoptosis regulator Bcl-2 [K02161]
  CYCS (111180543): cytochrome c [K08738]
  IRF3 (111180609): interferon regulatory factor 3 isoform X1 [K05411]
  BAX (111180640): apoptosis regulator BAX isoform X1 [K02159]
  GNG8 (111180709): guanine nucleotide-binding protein G(I)/G(S)/G(O) subunit gamma-8 [K04544]
  CALM3 (111180711): calmodulin-3 [K02183]
  AKT2 (111180855): RAC-beta serine/threonine-protein kinase [K04456; EC 2.7.11.1]
  PAK4 (111180877): serine/threonine-protein kinase PAK 4 [K05734; EC 2.7.11.1]
  PRKCG (111180981): protein kinase C gamma type isoform X1 [K19663; EC 2.7.11.13]
  GNG11 (111181049): guanine nucleotide-binding protein G(I)/G(S)/G(O) subunit gamma-11 [K04546]
  RIPK1 (111181305): receptor-interacting serine/threonine-protein kinase 1 isoform X1 [K02861; EC 2.7.11.1]
  111181647: beta-2-microglobulin-like [K08055]
  111181648: beta-2-microglobulin-like [K08055]
  PDIA3 (111181668): protein disulfide-isomerase A3 [K08056; EC 5.3.4.1]
  PAK6 (111181755): LOW QUALITY PROTEIN: serine/threonine-protein kinase PAK 6-like [K05735; EC 2.7.11.1]
  RAC1 (111181886): ras-related C3 botulinum toxin substrate 1 [K04392]
  GNB2 (111181977): guanine nucleotide-binding protein G(I)/G(S)/G(T) subunit beta-2 [K04537]
  AP1S1 (111181996): AP-1 complex subunit sigma-1A [K12394]
  LIMK1 (111182050): LIM domain kinase 1 isoform X1 [K05743; EC 2.7.11.1]
  MAPK3 (111182181): mitogen-activated protein kinase 3 [K04371; EC 2.7.11.24]
  PRKCB (111182232): protein kinase C beta type isoform X1 [K19662; EC 2.7.11.13]
  SKP1 (111182443): S-phase kinase-associated protein 1 isoform X1 [K03094]
  CDC25C (111182493): M-phase inducer phosphatase 3 [K05867; EC 3.1.3.48]
  STING1 (111182516): stimulator of interferon genes protein [K12654]
  RAC3 (111182681): ras-related C3 botulinum toxin substrate 3 isoform X2 [K07861]
  MAP2K6 (111182897): dual specificity mitogen-activated protein kinase kinase 6 isoform X1 [K04433; EC 2.7.12.2]
  PRKCA (111182917): protein kinase C alpha type isoform X1 [K02677; EC 2.7.11.13]
  GNGT1 (111183022): guanine nucleotide-binding protein G(T) subunit gamma-T1 [K04548]
  CGAS (111183240): cyclic GMP-AMP synthase [K17834; EC 2.7.7.86]
  PPP3CB (111183521): serine/threonine-protein phosphatase 2B catalytic subunit beta isoform isoform X1 [K04348; EC 3.1.3.16]
  FADD (111183629): FAS-associated death domain protein [K02373]
  RPS6KB2 (111183673): ribosomal protein S6 kinase beta-2 isoform X1 [K04688; EC 2.7.11.1]
  CFL1 (111183739): cofilin-1 [K05765]
  RELA (111183745): transcription factor p65 isoform X1 [K04735]
  BAD (111183810): bcl2-associated agonist of cell death [K02158]
  GNG3 (111183856): guanine nucleotide-binding protein G(I)/G(S)/G(O) subunit gamma-3 [K04540]
  DDB1 (111183892): DNA damage-binding protein 1 [K10610]
  PLCG1 (111184170): 1-phosphatidylinositol 4,5-bisphosphate phosphodiesterase gamma-1 isoform X1 [K01116; EC 3.1.4.11]
  SAMHD1 (111184208): deoxynucleoside triphosphate triphosphohydrolase SAMHD1 isoform X1 [K22544; EC 3.1.5.-]
  111184277: beta-2-microglobulin [K08055]
  BCL2L1 (111184326): bcl-2-like protein 1 isoform X1 [K04570]
  TRAF5 (111184706): TNF receptor-associated factor 5 isoform X1 [K09849]
  PAK1 (111184900): serine/threonine-protein kinase PAK 1 [K04409; EC 2.7.11.1]
  GNG13 (111185128): guanine nucleotide-binding protein G(I)/G(S)/G(O) subunit gamma-13 [K04547]
  ELOB (111185208): elongin-B [K03873]
  PTK2B (111185408): protein-tyrosine kinase 2-beta isoform X1 [K05871; EC 2.7.10.2]
  FBXW11 (111185480): F-box/WD repeat-containing protein 11 isoform X1 [K03362]
  ELOC (111185598): elongin-C [K03872]
  CRK (111185687): adapter molecule crk isoform X1 [K04438]
  PIK3R1 (111185984): phosphatidylinositol 3-kinase regulatory subunit alpha isoform X1 [K02649]
  111186177: DNA dC->dU-editing enzyme APOBEC-3B-like isoform X1 [K18750; EC 3.5.4.-]
  111186179: DNA dC->dU-editing enzyme APOBEC-3G-like [K18750; EC 3.5.4.-]
  RAC2 (111186216): ras-related C3 botulinum toxin substrate 2 isoform X1 [K07860]
  RBX1 (111186303): E3 ubiquitin-protein ligase RBX1 [K03868; EC 2.3.2.32]
  MAPK12 (111186361): mitogen-activated protein kinase 12 isoform X1 [K04441; EC 2.7.11.24]
  MAPK11 (111186364): mitogen-activated protein kinase 11 isoform X1 [K04441; EC 2.7.11.24]
  TAB1 (111186464): TGF-beta-activated kinase 1 and MAP3K7-binding protein 1 isoform X1 [K04403]
  PPP3R1 (111186607): calcineurin subunit B type 1 [K06268]
  NFATC2 (111186778): nuclear factor of activated T-cells, cytoplasmic 2 isoform X1 [K17332]
  TNFRSF1B (111187038): tumor necrosis factor receptor superfamily member 1B [K05141]
  GNB1 (111187055): guanine nucleotide-binding protein G(I)/G(S)/G(T) subunit beta-1 [K04536]
  CASP9 (111187099): caspase-9 [K04399; EC 3.4.22.62]
  CALML6 (111187200): calmodulin-like protein 6 [K02183]
  PIK3CD (111187262): phosphatidylinositol 4,5-bisphosphate 3-kinase catalytic subunit delta isoform [K00922; EC 2.7.1.153]
  MTOR (111187265): serine/threonine-protein kinase mTOR isoform X1 [K07203; EC 2.7.11.1]
  TLR2 (111187714): toll-like receptor 2 [K10159]
  PPP3R2 (111188120): LOW QUALITY PROTEIN: calcineurin subunit B type 2 [K06268]
  PXN (111188135): paxillin isoform X5 [K05760]

## Compounds on the reference map, across all species
Calcium cation; Diacylglycerol; D-myo-Inositol 1,4,5-trisphosphate; Phosphatidylinositol-3,4,5-trisphosphate; Cyclic GMP-AMP

## Diseases
  Acquired immunodeficiency syndrome (AIDS) (H00406)
  HIV infection (H01563)

## Related pathways
  Proteasome; MAPK signaling pathway; Calcium signaling pathway; NF-kappa B signaling pathway; Cell cycle; Protein processing in endoplasmic reticulum; Lysosome; mTOR signaling pathway; PI3K-Akt signaling pathway; Apoptosis; Antigen processing and presentation; Toll-like receptor signaling pathway; Cytosolic DNA-sensing pathway; TNF signaling pathway; Regulation of actin cytoskeleton
